Protein modification > phosphorylation > TKL protein kinase superfamily > LRR-VIII protein kinase families > protein kinase (LRR-VIII-2)
Brassica napus, MapMan bin assignment (PLAZA 5.0)

Identifier: 18.4.1.8.2
Parent bin: Protein modification > phosphorylation > TKL protein kinase superfamily > LRR-VIII protein kinase families

Genes assigned to this bin (58):
A01p39000, A02p14760, A02p16450, A02p27710, A02p30390, A05p18250, A05p23740, A05p34640, A05p34650, A06p01020, A06p04810, A06p41360, A06p47940, A07p10250, A07p10270, A07p10300, A07p10310, A07p10360, A07p19780, A07p24040, A08p00060, A08p00090, A08p24880, A08p24920, A09p36700,
A09p36720, A09p36740, C01p49630, C02p27520, C02p43800, C03p76050, C03p76080, C03p76100, C03p76150, C03p93410, C03p93420, C05p05650, C05p28470, C05p28490, C05p28500, C05p37220, C05p52360, C05p52430, C05p52440, C06p09210, C06p11000, C06p14940, C06p18260, C07p15770, C07p15780,
C07p15800, C07p15820, C07p15830, C07p15860, C07p15880, C07p15920, C07p25870, C09p25650
